DUMP biosynthesis in Pandoraea anhela

Class: Pyrimidine metabolism. Proteins placed by automatic annotation (unreviewed entries).

Sub-pathway: dUMP from dCTP (dUTP route)
Step 1 of 2: dCTP deaminase (EC 3.5.4.13). Genes: dcd (PAN31108_04522, A0A5E4YHL3)
  dCTP + H2O + H(+) = dUTP + NH4(+) [RHEA:22680]
Step 2 of 2: dUTP diphosphatase (EC 3.6.1.23). Genes: dut (PAN31108_01811, A0A5E4U3Y9)
  dUTP + H2O = dUMP + diphosphate + H(+) [RHEA:10248]
